A KEGG organism pathway
Organism: Enterobacter mori (Prokaryotes > Bacteria > Enterobacteria > Enterobacter)
Genes are placed on KEGG's reference pathway by orthology. The organism may not use every step.

Interactions and regulation (reference wiring, genes placed by orthology)
UDPMurNAc(oyl-L-Ala-D-gamma-Glu-L-Lys-D-Ala-D-Ala) inhibits ampR.
ompF activates beta-Lactam antibiotics.
beta-Lactam antibiotics inhibits mrcA, mrdA, ftsI/L6Y89_03470 [ftsI] and the complex of acrB group (acrB, L6Y89_00265 [acrB], L6Y89_05420 [acrB], L6Y89_11850 [adeB]) + acrA/L6Y89_00270 [acrA]/L6Y89_05415 [acrA] + tolC group (tolC, mdtQ, L6Y89_00260 [oprM], L6Y89_10380 [oprM]).
beta-Lactam antibiotics indirectly activates ampG and oppA group (oppA, oppB, oppC, oppF, L6Y89_07625 [oppA], L6Y89_11675 [oppA], L6Y89_12150 [oppD]).
oppA group indirectly activates nagZ.
ampG indirectly activates nagZ.
nagZ indirectly inhibits ampR.
L6Y89_14960 [ompC] activates beta-Lactam antibiotics.
L6Y89_11830 [adeS] indirectly activates L6Y89_11850 [adeB].
blaACT inhibits beta-Lactam antibiotics.

Genes
nagZ (L6Y89_08345): beta-N-acetylhexosaminidase [K01207; EC 3.2.1.52]
L6Y89_00270: efflux RND transporter periplasmic adaptor subunit [K03585]
acrA (L6Y89_05000): multidrug efflux RND transporter periplasmic adaptor subunit AcrA [K03585]
L6Y89_05415: efflux RND transporter periplasmic adaptor subunit [K03585]
L6Y89_03470: peptidoglycan glycosyltransferase FtsI [K03587; EC 3.4.16.4]
ftsI (L6Y89_12850): peptidoglycan glycosyltransferase FtsI [K03587; EC 3.4.16.4]
mrcA (L6Y89_20525): peptidoglycan glycosyltransferase/peptidoglycan DD-transpeptidase MrcA [K05366; EC 2.4.99.28, 3.4.16.4]
mrdA (L6Y89_05935): peptidoglycan DD-transpeptidase MrdA [K05515; EC 3.4.16.4]
ampG (L6Y89_04780): muropeptide MFS transporter AmpG [K08218]
L6Y89_14960: porin OmpC [K09475]
ompF (L6Y89_07440): porin OmpF [K09476]
oppF (L6Y89_12145): murein tripeptide/oligopeptide ABC transporter ATP-binding protein OppF [K10823]
tolC (L6Y89_18580): outer membrane channel protein TolC [K12340]
L6Y89_07625: ABC transporter substrate-binding protein [K15580]
L6Y89_11675: peptide ABC transporter substrate-binding protein [K15580]
oppA (L6Y89_12165): oligopeptide ABC transporter substrate-binding protein OppA [K15580]
oppB (L6Y89_12160): oligopeptide ABC transporter permease OppB [K15581]
oppC (L6Y89_12155): oligopeptide ABC transporter permease OppC [K15582]
L6Y89_12150: ABC transporter ATP-binding protein [K15583]
ampR (L6Y89_01785): LysR family transcriptional regulator, regulator of gene expression of beta-lactamase [K17850]
L6Y89_00265: efflux RND transporter permease subunit [K18138]
acrB (L6Y89_04995): multidrug efflux RND transporter permease subunit AcrB [K18138]
L6Y89_05420: efflux RND transporter permease subunit [K18138]
L6Y89_00260: TolC family protein [K18139]
L6Y89_10380: efflux transporter outer membrane subunit [K18139]
mdtQ (L6Y89_14655): multidrug resistance outer membrane protein MdtQ [K18139]
L6Y89_11830: ATP-binding protein [K18143; EC 2.7.13.3]
L6Y89_11850: multidrug efflux RND transporter permease subunit [K18146]
blaACT (L6Y89_01780): ACT family cephalosporin-hydrolyzing class C beta-lactamase [K19215; EC 3.5.2.6]

Name of this pathway: beta-Lactam resistance - Enterobacter mori
KEGG pathway emor01501
Class: Human Diseases > Drug resistance: antimicrobial

The beta-lactam antibiotics are the most widely used group of antibiotics, which exert their effect by interfering with the structural crosslinking of peptidoglycans in bacterial cell walls. Over the past decades, a rapid increase in the number of beta-lactam-resistant clinical isolates is observed. Bacterial resistance to beta-lactam antibiotics can be achieved by any of the following strategies: producing inactivating enzymes called beta-lactamases, altering the beta-lactam targets of penicillin-binding proteins (PBPs), reducing transport of beta-lactams into the periplasmic space via changes in porins, and using the mechanisms for exclusion of beta-lactams by way of efflux pumps. Resistance may result from intrinsic properties of organisms, through gene mutations, and through plasmid- and transposon-specified genes.
